Organism: Komagataeibacter europaeus. Proteins placed by automatic annotation (unreviewed entries).

Sub-pathway: (S)-dihydroorotate from bicarbonate
Step 1 of 3: carbamoyl-phosphate synthase (glutamine-hydrolyzing) (EC 6.3.5.5); glutaminase (EC 3.5.1.2). Genes: carA (KOEU_03310, A0A0M0EMA0)
  hydrogencarbonate + L-glutamine + 2 ATP + H2O = carbamoyl phosphate + L-glutamate + 2 ADP + phosphate + 2 H(+) [RHEA:18633]
  L-glutamine + H2O = L-glutamate + NH4(+) [RHEA:15889]
Step 1 of 3: carbamoyl-phosphate synthase (glutamine-hydrolyzing) (EC 6.3.5.5); carbamoyl-phosphate synthase (ammonia) (EC 6.3.4.16). Genes: carB (KOEU_03300, A0A0M0EM84)
  hydrogencarbonate + L-glutamine + 2 ATP + H2O = carbamoyl phosphate + L-glutamate + 2 ADP + phosphate + 2 H(+) [RHEA:18633]
  hydrogencarbonate + NH4(+) + 2 ATP = carbamoyl phosphate + 2 ADP + phosphate + 2 H(+) [RHEA:18029]
Step 2 of 3: aspartate carbamoyltransferase (EC 2.1.3.2). Genes: pyrB (KOEU_19120, A0A0M0EH06)
  carbamoyl phosphate + L-aspartate = N-carbamoyl-L-aspartate + phosphate + H(+) [RHEA:20013]

Sub-pathway: orotate from (S)-dihydroorotate (quinone route)
Step 1 of 1: dihydroorotate dehydrogenase (quinone) (EC 1.3.5.2). Genes: pyrD (KOEU_02090, A0A0M0EMR9)
  (S)-dihydroorotate + a quinone = orotate + a quinol [RHEA:30187]

Sub-pathway: UMP from orotate
Step 1 of 2: orotate phosphoribosyltransferase (EC 2.4.2.10). Genes: pyrE (KOEU_16490, U3U3Q8)
  orotidine 5'-phosphate + diphosphate = orotate + 5-phospho-alpha-D-ribose 1-diphosphate [RHEA:10380]
Step 2 of 2: orotidine-5'-phosphate decarboxylase (EC 4.1.1.23). Genes: pyrF (U3U8I2), pyrF (KOEU_08360, A0A0M0EJW8)
  orotidine 5'-phosphate + H(+) = UMP + CO2 [RHEA:11596]

Pathway: UMP biosynthesis via de novo pathway (pyrimidine metabolism) in Komagataeibacter europaeus.
